A KEGG organism pathway
Organism: Leptospira biflexa serovar Patoc Patoc 1 (Paris) (Prokaryotes > Bacteria > Spirochaetota > Leptospira)
Derived from the reference map by orthology, which does not show that the pathway is active here.

[Reactions]
di-trans,poly-cis-Undecaprenyl diphosphate => di-trans,poly-cis-Undecaprenyl phosphate. di-trans,poly-cis-Undecaprenyl diphosphate + H2O <=> di-trans,poly-cis-Undecaprenyl phosphate + Orthophosphate (R05627, EC 3.6.1.27). Catalysed by undecaprenyl-diphosphatase: uppP (LEPBI_I1821).
N-Acetyl-alpha-D-glucosaminyl-diphospho-ditrans,octacis-undecaprenol + UDP-N-acetyl-D-mannosamine => N-Acetyl-beta-D-mannosaminyl-(1->4)-N-acetyl-alpha-D-glucosaminyl-diphospho-ditrans,octacis-undecaprenol. UDP-N-acetyl-D-mannosamine + N-Acetyl-alpha-D-glucosaminyl-diphospho-ditrans,octacis-undecaprenol <=> N-Acetyl-beta-D-mannosaminyl-(1->4)-N-acetyl-alpha-D-glucosaminyl-diphospho-ditrans,octacis-undecaprenol + UDP (R06129, EC 2.4.1.187). Catalysed by N-acetylglucosaminyldiphosphoundecaprenol N-acetyl-beta-D-mannosaminyltransferase: LEPBI_I2963.

[Other genes on the map]
LEPBI_I1781: Conserved hypothetical protein [K01005; EC 2.7.8.-]

[Compounds on the reference map, across all species]
UDP-N-acetyl-alpha-D-glucosamine; Choline; D-Alanine; CDP-choline; Phosphatidylglycerol; CDP-glycerol; Choline phosphate; 1,2-Diacyl-sn-glycerol; CDP-ribitol; di-trans,poly-cis-Undecaprenyl diphosphate; UDP-2-acetamido-4-dehydro-2,6-dideoxyglucose; di-trans,poly-cis-Undecaprenyl phosphate; N-Acetyl-beta-D-mannosaminyl-(1->4)-N-acetyl-alpha-D-glucosaminyl-diphospho-ditrans,octacis-undecaprenol; UDP-D-glucose; UDP-D-galactose; UDP-N-acetyl-D-glucosamine; UDP-N-acetyl-D-galactosamine; UDP-N-acetyl-D-mannosamine; beta-GlcNAc-P-undecaprenol; N-Acetyl-alpha-D-glucosaminyl-diphospho-ditrans,octacis-undecaprenol; 4-O-[(2R)-1-Glycerophospho]-N-acetyl-beta-D-mannosaminyl-(1->4)-N-acetyl-alpha-D-glucosaminyl-diphospho-ditrans,octacis-undecaprenol; PolyGroP-WTA; alpha-Glycosylated WTA; Und-PP-GlcNAc-ManNAc-GroP-RboP; PolyRboP-WTA; beta-Glycosylated WTA; (Ala)1 (Glc)1 (GlcNAc)1 (Gro)1 (ManNAc)1 (Rib-ol)2 (*)1 (P)3 (PP-Und)1; (GlcNAc)1 (Gro)2 (ManNAc)1 (P)2 (PP-Und)1; (GlcNAc)1 (Gro)2 (ManNAc)1 (Rib-ol)1 (*)1 (P)3 (PP-Und)1; alpha-O-GlcNAcylated WTA; (Ala)1 (GlcNAc)2 (Gro)2 (ManNAc)1 (Rib-ol)1 (*)1 (P)3 (PP-Und)1; beta-O-GlcNAcylated WTA; (Ala)1 (GlcNAc)2 (Gro)2 (ManNAc)1 (Rib-ol)1 (*)1 (P)3 (PP-Und)1; (GlcNAc)2 (Gro)2 (ManNAc)1 (Rib-ol)1 (*)1 (P)3 (PP-Und)1; (Ala)1 (GlcNAc)2 (Gro)2 (ManNAc)1 (Rib-ol)1 (*)1 (P)3 (PP-Und)1; (Ala)1 (Glc)1 (GlcNAc)1 (Gro)2 (ManNAc)1 (*)1 (P)2 (PP-Und)1; beta-Glc-DAG; Glc2-DAG; GroP-Glc2DAG; Polyglycerolphosphate lipoteichoic acid; (DAG)1 (Glc)2 (GlcNAc)1 (Gro)2 (*)1 (P)2; (Ala)1 (DAG)1 (Glc)2 (GlcNAc)1 (Gro)2 (*)1 (P)2; alpha-Glc-DAG; GalGlc-DAG; GroP-Gal-Glc-DAG; Polyglycerolphosphate lipoteichoic acid; Und-P-Gal; (DAG)1 (Gal)2 (Glc)1 (Gro)2 (*)1 (P)2; (Ala)1 (DAG)1 (Gal)2 (Glc)1 (Gro)2 (*)1 (P)2; UDP-AATGal; (FucNAc4N)1 (PP-Und)1; (FucNAc4N)1 (Glc)1 (PP-Und)1; (FucNAc4N)1 (Glc)1 (Rib-ol)1 (P)1 (PP-Und)1; (FucNAc4N)1 (GalNAc)1 (Glc)1 (Rib-ol)1 (P)1 (PP-Und)1; (FucNAc4N)1 (GalNAc)2 (Glc)1 (Rib-ol)1 (P)1 (PP-Und)1; (Cho)1 (FucNAc4N)1 (GalNAc)2 (Glc)1 (Rib-ol)1 (P)2 (PP-Und)1; (Cho)2 (FucNAc4N)1 (GalNAc)2 (Glc)1 (Rib-ol)1 (P)3 (PP-Und)1; (Cho)4 (FucNAc4N)2 (GalNAc)4 (Glc)2 (Rib-ol)2 (*)1 (P)6 (PP-Und)1; (Cho)4 (DAG)1 (FucNAc4N)2 (GalNAc)4 (Glc)3 (Rib-ol)2 (*)1 (P)6

This pathway is Teichoic acid biosynthesis - Leptospira biflexa serovar Patoc Patoc 1 (Paris).
KEGG pathway lbi00552
Class: Metabolism > Glycan biosynthesis and metabolism

Teichoic acids (TAs) are a class of cell surface glycopolymers found in the cell wall of Gram-positive bacteria. They are anionic polymers consisting of glycerol phosphate (GroP) or ribitol phosphate (RboP) repeat units linked by phosphodiester bonds. There are two types of teichoic acids: wall teichoic acid (WTA), which is attached to peptidoglycan by a disaccharide linkage unit, and lipoteichoic acid (LTA), which is attached to the plasma membrane by the Glc-DAG anchor. The repat units of both WTA and LTA may further be modified by glycosyl residues and/or D-alanine esters, generating structural variations.

[Related pathways]
Glycerolipid metabolism; Terpenoid backbone biosynthesis
